Carnitine metabolism in Antarctobacter albus

Class: Amine and polyamine metabolism. Proteins placed by automatic annotation (unreviewed entries).

Member: carnitine 3-dehydrogenase (EC 1.1.1.108). Genes: lcdH (OA50_01239, A0A0B3SBF1)
  carnitine + NAD(+) = 3-dehydrocarnitine + NADH + H(+) [RHEA:19265]
